One subsystem of EMBL GEMs Jejuia pallidilutea JCM 19301, a genome-scale metabolic model of Jejuia pallidilutea JCM 19301: 17 reactions and 11 genes.
The model file names no subsystems; reactions are grouped by the subsystem or pathway that their identifiers have in BiGG, VMH, KEGG or MetaCyc, so a group may be only a fragment of its pathway.

1. 3-hydroxyisobutyryl-CoA hydrolase, EC 3.1.2.4
   H2O + (S)-3-Hydroxyisobutyryl-CoA => Coenzyme A + H+ + 3-Hydroxy-2-methylpropanoate  (cytosol)
   Genes: WP_042244728.1

2. Acetolactate synthase, EC 2.2.1.6
   H+ + 2 Pyruvate => (S)-2-Acetolactate + CO2  (cytosol)

3. Ketol-acid reductoisomerase (2,3-dihydroxy-3-methylbutanoate), EC 1.1.1.86
   (R)-2,3-Dihydroxy-3-methylbutanoate + Nicotinamide adenine dinucleotide phosphate <=> (S)-2-Acetolactate + H+ + Nicotinamide adenine dinucleotide phosphate - reduced  (cytosol)
   Genes: WP_042241646.1

4. Acyl CoA dehydrogenase  isobutyryl CoA, EC 1.3.99.2
   O2 + 2 Isobutyryl-CoA => 2 H2O + 2 2-Methylprop-2-enoyl-CoA  (cytosol)

5. Dihydroxy-acid dehydratase (2,3-dihydroxy-3-methylbutanoate), EC 4.2.1.9
   (R)-2,3-Dihydroxy-3-methylbutanoate => 3-Methyl-2-oxobutanoate + H2O  (cytosol)
   Genes: WP_042241640.1

6. 2-isopropylmalate synthase, EC 2.3.3.13
   3-Methyl-2-oxobutanoate + Acetyl-CoA + H2O => 3-Carboxy-3-hydroxy-4-methylpentanoate + Coenzyme A + H+  (cytosol)
   Genes: WP_042243555.1 or WP_081956188.1

7. 2-isopropylmalate hydratase, EC 4.2.1.33
   2-Isopropylmaleate + H2O <=> 3-Carboxy-3-hydroxy-4-methylpentanoate  (cytosol)
   Genes: WP_042243549.1 or (WP_042243549.1 and WP_042243552.1)

8. Valine transaminase, EC 2.6.1.6
   2-Oxoglutarate + L-Valine <=> 3-Methyl-2-oxobutanoate + L-Glutamate  (cytosol)
   Genes: WP_042240812.1 or WP_042244568.1

9. Isoleucine transaminase, EC 2.6.1.42
   2-Oxoglutarate + L-Isoleucine <=> (S)-3-Methyl-2-oxopentanoate + L-Glutamate  (cytosol)
   Genes: WP_042240812.1 or WP_042244568.1

10. Leucine transaminase, EC 2.6.1.67
   2-Oxoglutarate + L-Leucine <=> 4-Methyl-2-oxopentanoate + L-Glutamate  (cytosol)
   Genes: WP_042240812.1 or WP_042244568.1

11. 3-isopropylmalate dehydrogenase, EC 1.1.1.85
   3-Carboxy-2-hydroxy-4-methylpentanoate + Nicotinamide adenine dinucleotide => 3-Carboxy-4-methyl-2-oxopentanoate + H+ + Nicotinamide adenine dinucleotide - reduced  (cytosol)
   Genes: WP_042241690.1

12. 2-Oxo-4-methyl-3-carboxypentanoate decarboxylation, EC 1.1.1.85
   3-Carboxy-4-methyl-2-oxopentanoate + H+ => 4-Methyl-2-oxopentanoate + CO2  (cytosol)
   Genes: none (spontaneous)

13. 3-isopropylmalate dehydratase, EC 4.2.1.33
   3-Carboxy-2-hydroxy-4-methylpentanoate <=> 2-Isopropylmaleate + H2O  (cytosol)
   Genes: WP_042243549.1 or (WP_042243549.1 and WP_042243552.1)

14. L-threonine deaminase, EC 4.3.1.19
   L-Threonine => 2-Oxobutanoate + Ammonium  (cytosol)
   Genes: WP_042244707.1

15. 2-aceto-2-hydroxybutanoate synthase, EC 2.2.1.6
   2-Oxobutanoate + H+ + Pyruvate => (S)-2-Aceto-2-hydroxybutanoate + CO2  (cytosol)

16. Ketol-acid reductoisomerase (2-Acetolactate), EC 1.1.1.86
   (S)-2-Aceto-2-hydroxybutanoate + H+ + Nicotinamide adenine dinucleotide phosphate - reduced <=> (R)-2,3-Dihydroxy-3-methylpentanoate + Nicotinamide adenine dinucleotide phosphate  (cytosol)
   Genes: WP_042241646.1

17. Dihydroxy-acid dehydratase (2,3-dihydroxy-3-methylpentanoate), EC 4.2.1.9
   (R)-2,3-Dihydroxy-3-methylpentanoate => (S)-3-Methyl-2-oxopentanoate + H2O  (cytosol)
   Genes: WP_042241640.1

Genes: WP_042244728.1, WP_042241640.1, WP_042240812.1, WP_042244568.1, WP_042241690.1, WP_042243549.1, WP_042243552.1, WP_042243555.1, WP_081956188.1, WP_042241646.1, WP_042244707.1

Subsystem: Valine, leucine, and isoleucine metabolism